Biotin biosynthesis in Pedobacter hiemivivus

Class: Cofactor biosynthesis. Proteins placed by automatic annotation (unreviewed entries).

Sub-pathway: 7,8-diaminononanoate from 8-amino-7-oxononanoate (SAM route)
Step 1 of 1: adenosylmethionine--8-amino-7-oxononanoate transaminase (EC 2.6.1.62). Genes: bioA (EZ444_21610, A0A4R0MNT9)
  (8S)-8-amino-7-oxononanoate + S-adenosyl-L-methionine = S-adenosyl-4-methylsulfanyl-2-oxobutanoate + (7R,8S)-7,8-diammoniononanoate [RHEA:16861]

Sub-pathway: biotin from 7,8-diaminononanoate
Step 1 of 2: dethiobiotin synthase (EC 6.3.3.3). Genes: bioD (EZ444_25490, A0A4R0MCR7)
  (7R,8S)-7,8-diammoniononanoate + CO2 + ATP = (4R,5S)-dethiobiotin + ADP + phosphate + 3 H(+) [RHEA:15805]
  (7R,8S)-8-amino-7-(carboxyamino)nonanoate + ATP = (4R,5S)-dethiobiotin + ADP + phosphate + H(+) [RHEA:63684]
Step 2 of 2: biotin synthase (EC 2.8.1.6). Genes: bioB (EZ444_24970, A0A4U1G9K9)
  (4R,5S)-dethiobiotin + (sulfur carrier)-SH + 2 reduced [2Fe-2S]-[ferredoxin] + 2 S-adenosyl-L-methionine = (sulfur carrier)-H + biotin + 2 5'-deoxyadenosine + 2 L-methionine + 2 oxidized [2Fe-2S]-[ferredoxin] [RHEA:22060]
